Chromatin organisation > DNA methylation > RNA-directed DNA methylation (RdDM) pathway > downstream SUVH-DNAJ methylation reader complex
Ananas comosus, MapMan bin assignment (PLAZA 5.0)

Identifier: 12.5.1.16
Parent bin: Chromatin organisation > DNA methylation > RNA-directed DNA methylation (RdDM) pathway
Child terms with annotated genes: Chromatin organisation > DNA methylation > RNA-directed DNA methylation (RdDM) pathway > downstream SUVH-DNAJ methylation reader complex > methylated DNA binding component SUVH1/3 (2); Chromatin organisation > DNA methylation > RNA-directed DNA methylation (RdDM) pathway > downstream SUVH-DNAJ methylation reader complex > chaperone component DNAJ1/2 (1)

Chromatin organisation > DNA methylation > RNA-directed DNA methylation (RdDM) pathway > downstream SUVH-DNAJ methylation reader complex > methylated DNA binding component SUVH1/3 (2):
Aco000593, LOC109724234

Chromatin organisation > DNA methylation > RNA-directed DNA methylation (RdDM) pathway > downstream SUVH-DNAJ methylation reader complex > chaperone component DNAJ1/2 (1):
LOC109719078
